Malonyl-CoA biosynthesis in Amycolatopsis australiensis

Class: Lipid metabolism. Proteins placed by automatic annotation (unreviewed entries).

Sub-pathway: malonyl-CoA from acetyl-CoA
Step 1 of 1: acetyl-CoA carboxytransferase (EC 2.1.3.15). Genes: SAMN04489730_0503 (A0A1K1PDI6)
  N(6)-carboxybiotinyl-L-lysyl-[protein] + acetyl-CoA = N(6)-biotinyl-L-lysyl-[protein] + malonyl-CoA [RHEA:54728]
